Fatty acids biosynthesis in Paralysiella testudinis 26B

Genome GCF_016894345.1 (Betaproteobacteria); 15 of 15 orthologous groups present.

- AccA, Acetyl-CoA carboxylase alpha subunit (COG0825; EC 6.4.1.2): JQU52_RS07490 (WP_230340485.1, 319 aa)
  hydrogencarbonate + acetyl-CoA + ATP = malonyl-CoA + ADP + phosphate + H(+)
- AccB, Biotin carboxyl carrier protein (COG0511): JQU52_RS01320 (WP_230339399.1, 80 aa), JQU52_RS07450 (WP_230340477.1, 154 aa)
- AccC, Biotin carboxylase (COG0439; EC 6.3.4.14): JQU52_RS07445 (WP_230340476.1, 452 aa)
  N(6)-biotinyl-L-lysyl-[protein] + hydrogencarbonate + ATP = N(6)-carboxybiotinyl-L-lysyl-[protein] + ADP + phosphate + H(+)
- AccD, Acetyl-CoA carboxylase beta subunit (COG0777; EC 6.4.1.2): JQU52_RS08255 (WP_230338040.1, 288 aa)
  hydrogencarbonate + acetyl-CoA + ATP = malonyl-CoA + ADP + phosphate + H(+)
- FabD, Malonyl CoA-acyl carrier protein transacylase (COG0331; EC 2.3.1.39): JQU52_RS04440 (WP_230339937.1, 310 aa)
  holo-[ACP] + malonyl-CoA = malonyl-[ACP] + CoA
- FabH, 3-oxoacyl-[acyl-carrier-protein] synthase III (COG0332; EC 2.3.1.41;EC 2.3.1.180): JQU52_RS03985 (WP_230339852.1, 382 aa), JQU52_RS04445 (WP_230339938.1, 319 aa), JQU52_RS13420 (WP_230338966.1, 376 aa)
  a fatty acyl-[ACP] + malonyl-[ACP] + H(+) = a 3-oxoacyl-[ACP] + holo-[ACP] + CO2; malonyl-[ACP] + acetyl-CoA + H(+) = 3-oxobutanoyl-[ACP] + CO2 + CoA
- FabG, 3-oxoacyl-[acyl-carrier-protein] reductase (COG1028; EC 1.1.1.100): JQU52_RS00600 (WP_230339279.1, 244 aa), JQU52_RS01300 (WP_230339395.1, 244 aa), JQU52_RS04430 (WP_230340521.1, 248 aa), JQU52_RS11675 (WP_230338655.1, 246 aa), JQU52_RS14105 (WP_230339083.1, 248 aa)
  a (3R)-hydroxyacyl-[ACP] + NADP(+) = a 3-oxoacyl-[ACP] + NADPH + H(+)
- FabA, 3-hydroxymyristoyl/3-hydroxydecanoyl-[acyl carrier protein] dehydratase (COG0764; EC 4.2.1.59): JQU52_RS00650 (WP_230339289.1, 572 aa), JQU52_RS04215 (WP_230339894.1, 151 aa)
  a (3R)-hydroxyacyl-[ACP] = a (2E)-enoyl-[ACP] + H2O
- FabI, Enoyl-[acyl-carrier-protein] reductase (COG0623; EC 1.3.1.9): JQU52_RS02435 (WP_230339581.1, 256 aa), JQU52_RS13230 (WP_230338934.1, 262 aa)
  a 2,3-saturated acyl-[ACP] + NAD(+) = a (2E)-enoyl-[ACP] + NADH + H(+)
- FabB, 3-oxoacyl-[acyl-carrier-protein] synthase (COG0304; EC 2.3.1.41): JQU52_RS00450 (WP_230339250.1, 415 aa), JQU52_RS00595 (WP_230339278.1, 409 aa), JQU52_RS00610 (WP_230339281.1, 406 aa), JQU52_RS04015 (WP_230339858.1, 363 aa)
  a fatty acyl-[ACP] + malonyl-[ACP] + H(+) = a 3-oxoacyl-[ACP] + holo-[ACP] + CO2
- PaaJ, Acetyl-CoA acetyltransferase (COG0183; EC 2.3.1.9): JQU52_RS02615 (WP_230339612.1, 399 aa), JQU52_RS07160 (WP_230340426.1, 393 aa)
  2 acetyl-CoA = acetoacetyl-CoA + CoA
- FadB, 3-hydroxyacyl-CoA dehydrogenase (COG1250; EC 1.1.1.35): JQU52_RS02620 (WP_230339613.1, 788 aa)
  a (3S)-3-hydroxyacyl-CoA + NAD(+) = a 3-oxoacyl-CoA + NADH + H(+)
- CaiD, Enoyl-CoA hydratase/carnithine racemase (COG1024; EC 4.2.1.17;EC 4.2.1.149): JQU52_RS02620 (WP_230339613.1, 788 aa), JQU52_RS03875 (WP_230339834.1, 262 aa), JQU52_RS04255 (WP_230339902.1, 397 aa)
  (1) a 4-saturated-(3S)-3-hydroxyacyl-CoA = a (3E)-enoyl-CoA + H2O. (2) a (3S)-3-hydroxyacyl-CoA = a (2E)-enoyl-CoA + H2O; (R)-carnitinyl-CoA = crotonobetainyl-CoA + H2O
- CaiA, Acyl-CoA dehydrogenase (COG1960; EC 1.3.99.-): JQU52_RS02630 (WP_230339615.1, 812 aa), JQU52_RS03485 (WP_230340517.1, 593 aa), JQU52_RS04765 (WP_230339997.1, 370 aa), JQU52_RS08485 (WP_230338080.1, 388 aa), JQU52_RS11705 (WP_230338661.1, 395 aa)
- AcpP, Acyl carrier protein (COG0236): JQU52_RS00455 (WP_230339251.1, 79 aa), JQU52_RS00660 (WP_230339291.1, 85 aa), JQU52_RS00665 (WP_230339292.1, 87 aa)
